MapMan bin: Photosynthesis > photophosphorylation > cytochrome b6/f complex > assembly
Species: Oryza alta
Database: MapMan bin assignment (PLAZA 5.0)
Identifier: 1.1.2.9
Parent bin: Photosynthesis > photophosphorylation > cytochrome b6/f complex
Child terms with annotated genes: Photosynthesis > photophosphorylation > cytochrome b6/f complex > assembly > CCB cytochrome b6 maturation system (system IV) (9); Photosynthesis > photophosphorylation > cytochrome b6/f complex > assembly > CCS cytochrome f/c6 maturation system (system II) (6); Photosynthesis > photophosphorylation > cytochrome b6/f complex > assembly > assembly factor (HCF153) (2); Photosynthesis > photophosphorylation > cytochrome b6/f complex > assembly > assembly factor (HCF222) (2); Photosynthesis > photophosphorylation > cytochrome b6/f complex > assembly > assembly factor (HCF164) (2); Photosynthesis > photophosphorylation > cytochrome b6/f complex > assembly > assembly factor (DAC) (2)

Photosynthesis > photophosphorylation > cytochrome b6/f complex > assembly > CCB cytochrome b6 maturation system (system IV) (9):
- GWHGAZTO093324
- GWHGAZTO012227
- GWHGAZTO009445
- GWHGAZTO059419
- GWHGAZTO064255
- GWHGAZTO045808
- GWHGAZTO061756
- GWHGAZTO007106
- GWHGAZTO031823

Photosynthesis > photophosphorylation > cytochrome b6/f complex > assembly > CCS cytochrome f/c6 maturation system (system II) (6):
GWHGAZTO010371, GWHGAZTO013622, GWHGAZTO026880, GWHGAZTO062582, GWHGAZTO065553, GWHGAZTO076770

Photosynthesis > photophosphorylation > cytochrome b6/f complex > assembly > assembly factor (HCF153) (2):
GWHGAZTO059214 GWHGAZTO006881

Photosynthesis > photophosphorylation > cytochrome b6/f complex > assembly > assembly factor (HCF222) (2):
GWHGAZTO024607, GWHGAZTO074722

Photosynthesis > photophosphorylation > cytochrome b6/f complex > assembly > assembly factor (HCF164) (2):
GWHGAZTO026865, GWHGAZTO076757

Photosynthesis > photophosphorylation > cytochrome b6/f complex > assembly > assembly factor (DAC) (2):
- GWHGAZTO005553
- GWHGAZTO057889
